One subsystem of Path2Models BMID000000141771, a genome-scale metabolic model of Ashbya gossypii (strain ATCC 10895 / CBS 109.51 / FGSC 9923 / NRRL Y-1056): 14 reactions and 12 genes.
The model assigns no subsystems; reactions are grouped by the KEGG pathway of their KEGG reaction, so a group may be only a fragment of its pathway. Arrows are two-way because the pipeline did not curate directions.

- ATP + L-aspartate(1-) <-> 4-phosphonato-L-aspartic acid(2-) + ADP in the intracellular. ATP:L-aspartate 4-phosphotransferase (EC 2.7.2.4), encoded by HOM3 [AGOS_ADL086C].
- H(+) + 4-phosphonato-L-aspartic acid(2-) + NADPH <-> L-aspartate 4-semialdehyde + NADP(+) + phosphate in the intracellular. L-Aspartate-4-semialdehyde:NADP+ oxidoreductase (phosphorylating) (EC 1.2.1.11), encoded by HOM2 [AGOS_AGL175W].
- H(+) + NADH(2-) + L-aspartate 4-semialdehyde <-> L-homoserine zwitterion + NAD(+) in the intracellular. L-Homoserine:NAD+ oxidoreductase (EC 1.1.1.3), encoded by HOM6 [AGOS_ABL080W].
- H(+) + L-aspartate 4-semialdehyde + NADPH <-> L-homoserine zwitterion + NADP(+) in the intracellular. L-homoserine:NADP+ oxidoreductase (EC 1.1.1.3), encoded by HOM6 [AGOS_ABL080W].
- H2O + L-saccharopine + NADP(+) <-> H(+) + allysine zwitterion + NADPH + L-glutamate in the intracellular. N6-(L-1,3-Dicarboxypropyl)-L-lysine:NADP+ oxidoreductase (EC 1.5.1.10, 1.5.1.9), encoded by LYS9 [AGOS_ABR116C].
- H(+) + alpha-Aminoadipoyl-S-acyl enzyme + NADPH <-> allysine zwitterion + NADP(+) + Holo-Lys2 in the intracellular. L-2-Aminoadipate-6-semialdehyde:NAD(P)+ 6-oxidoreductase (EC 1.2.1.31), encoded by LYS2 [AGOS_ADL346W].
- L-Aminoadipate_adenylate + Holo-Lys2 <-> H(+) + AMP + alpha-Aminoadipoyl-S-acyl enzyme in the intracellular. L-2-Aminoadipate-6-semialdehyde:NAD(P)+ 6-oxidoreductase (EC 1.2.1.31), encoded by LYS2 [AGOS_ADL346W].
- 2-oxoglutarate + L-2-aminoadipate <-> 2-oxoadipate(2-) + L-glutamate in the intracellular. L-2-aminoadipate:2-oxoglutarate aminotransferase (EC 2.6.1.39), encoded by ARO8 [AGOS_AFR548C].
- NAD(+) + (1R,2S)-homoisocitrate <-> NADH(2-) + CO(2) + 2-oxoadipate(2-) in the intracellular. (1R,2S)-1-hydroxybutane-1,2,4-tricarboxylate:NAD+ oxidoreductase (decarboxylating) (EC 1.1.1.286, 1.1.1.87), encoded by LYS12 [AGOS_ADL214C].
- H2O + L-saccharopine + NAD(+) <-> H(+) + NADH(2-) + 2-oxoglutarate + L-lysinium(1+) in the intracellular. N6-(L-1,3-Dicarboxypropyl)-L-lysine:NAD+ oxidoreductase (L-lysine-forming) (EC 1.5.1.7), encoded by LYS1 [AGOS_ACR167C].
- H2O + 2-oxoglutarate + acetyl-CoA(4-) <-> H(+) + (2R)-homocitrate + CoA in the intracellular. acetyl-CoA:2-oxoglutarate C-acetyltransferase (thioester-hydrolysing, carboxymethyl forming) (EC 2.3.3.14, 4.1.3.21), encoded by LYS21 [AGOS_ADR107W].
- H2O + but-1-ene-1,2,4-tricarboxylate <-> (2R)-homocitrate in the intracellular. 2-Hydroxybutane-1,2,4-tricarboxylate hydro-lyase (EC 4.2.1.114, 4.2.1.36, 4.2.1.79), encoded by ACO1 [AGOS_ADL032W] or ACO2 [AGOS_AFR629W].
- H(+) + L-2-aminoadipate + ATP <-> diphosphate(3-) + L-Aminoadipate_adenylate in the intracellular. L-2-aminoadipate-6-semialdehyde:NAD(P)+ 6-oxidoreductase (EC 1.2.1.31), encoded by LYS2 [AGOS_ADL346W].
- H2O + but-1-ene-1,2,4-tricarboxylate <-> (1R,2S)-homoisocitrate in the intracellular. Homoisocitrate hydro-lyase (EC 4.2.1.114, 4.2.1.36), encoded by LYS4 [AGOS_ABL106C].

Genes: HOM3, HOM2, HOM6, LYS1, LYS9, LYS2, LYS12, LYS4, LYS21, ARO8, ACO1, ACO2

Subsystem: Lysine biosynthesis